MapMan bin: Coenzyme metabolism > tetrapyrrol biosynthesis > heme biosynthesis and modification > heme oxygenase
Species: Olea europaea
Database: MapMan bin assignment (PLAZA 5.0)
Identifier: 7.12.5.2
Parent bin: Coenzyme metabolism > tetrapyrrol biosynthesis > heme biosynthesis and modification

Genes assigned to this bin (4):
- Oeu007501.1
- Oeu018470.1
- Oeu018472.1
- Oeu057257.1
